# Reg1
Organism: Rattus norvegicus (translated from human by orthology)
Evidence: text mining, prediction, high-throughput screens or automatic expansion of pathway diagrams; not curated as such by hand
Identifier: P10758
Protein name: Lithostathine

Text-mined or predicted regulation:
1. A6HIF1 induces transcription of Reg1 [ExTRI; PMID 17898082]
2. Atf3 (Cyclic AMP-dependent transcription factor ATF-3) induces transcription of Reg1 [ExTRI; PMID 12196572]
3. Jun (Transcription factor Jun) induces transcription of Reg1 [ExTRI; PMID 9624114]
4. Nr0b2 (Nuclear receptor subfamily 0 group B member 2) induces transcription of Reg1 [ExTRI; PMID 21952243]
5. Nr3c1 induces transcription of Reg1 [GEREDB; PMID 9060590]
6. Pax3 induces transcription of Reg1 [ExTRI; PMID 15109306]
7. Spi1 induces transcription of Reg1 [ExTRI; PMID 10206983]
8. Zfp362 induces transcription of Reg1 [ExTRI; PMID 10769629]
9. Transcription factors without a cited paper, each regulates transcription of Reg1: Tal1 [PAZAR, DoRothEA confidence D]